Pathway: C5-Branched dibasic acid metabolism - Penicillium rubens
KEGG pathway pcs00660
Organism: Penicillium rubens (Eukaryotes > Fungi > Ascomycetes > Eurotiomycetes)
Genes are placed on KEGG's reference pathway by orthology. The organism may not use every step.
Class: Metabolism > Carbohydrate metabolism

[Reactions]
D-erythro-3-Methylmalate <=> 2-Oxobutanoate. 2-Oxobutanoate + CO2 + NADH + H+ <=> D-erythro-3-Methylmalate + NAD+ (R00994, EC 1.1.1.85). Catalysed by 3-isopropylmalate dehydrogenase: N7525_006099, N7525_010354.
Pyruvate => (S)-2-Acetolactate. (S)-2-Acetolactate + CO2 <=> 2 Pyruvate (R00226, EC 2.2.1.6). Catalysed by acetolactate synthase I/II/III large subunit: N7525_003167, N7525_004076, N7525_009529; acetolactate synthase I/III small subunit: N7525_004509.
(3S)-Citramalyl-CoA <=> Pyruvate. (3S)-Citramalyl-CoA <=> Acetyl-CoA + Pyruvate (R00237, EC 4.1.3.25). Catalysed by (S)-citramalyl-CoA lyase: N7525_005907.
